Organism: Durio zibethinus
Source: MapMan bin assignment (PLAZA 5.0)

Genes assigned to this bin (2):
- Duzib150G0160
- Duzib187G0702

MapMan bin: Nucleotide metabolism > purines > extracellular ATP > ATP exporter (ANT1)
Identifier: 6.1.6.1
Parent bin: Nucleotide metabolism > purines > extracellular ATP
